Glycolysis / Gluconeogenesis - Mycobacterium sp. MCS
KEGG pathway mmc00010
Organism: Mycobacterium sp. MCS (Prokaryotes > Bacteria > Actinomycetota > Mycobacterium)
Projected from a reference pathway through KEGG orthologs, so not all of it need apply to this organism.
Class: Metabolism > Carbohydrate metabolism

Glycolysis is the process of converting glucose into pyruvate and generating small amounts of ATP (energy) and NADH (reducing power). It is a central pathway that produces important precursor metabolites: six-carbon compounds of glucose-6P and fructose-6P and three-carbon compounds of glycerone-P, glyceraldehyde-3P, glycerate-3P, phosphoenolpyruvate, and pyruvate. Acetyl-CoA, another important precursor metabolite, is produced by oxidative decarboxylation of pyruvate. When the enzyme genes of this pathway are examined in completely sequenced genomes, the reaction steps of three-carbon compounds from glycerone-P to pyruvate form a conserved core module, which is found in almost all organisms and which sometimes contains operon structures in bacterial genomes. Gluconeogenesis is a synthesis pathway of glucose from noncarbohydrate precursors. It is essentially a reversal of glycolysis with minor variations of alternative paths.

[Glycolysis (Embden-Meyerhof pathway), glucose => pyruvate (module M00001, complete in this genome)]
(1) alpha-D-Glucose => alpha-D-Glucose 6-phosphate. ATP + alpha-D-Glucose <=> ADP + alpha-D-Glucose 6-phosphate (R01786, EC 2.7.1.2). Catalysed by glucokinase: Mmcs_0965. Alternatively: Polyphosphate + alpha-D-Glucose <=> Polyphosphate + alpha-D-Glucose 6-phosphate (R02189, EC 2.7.1.63). Catalysed by polyphosphate glucokinase: Mmcs_2186.
(2) alpha-D-Glucose 6-phosphate <=> D-Fructose 6-phosphate (R13199, EC 5.3.1.9). Catalysed by glucose-6-phosphate isomerase: Mmcs_4334.
(3) D-Fructose 6-phosphate => D-Fructose 1,6-bisphosphate. ATP + D-Fructose 6-phosphate <=> ADP + D-Fructose 1,6-bisphosphate (R00756, EC 2.7.1.11). Catalysed by 6-phosphofructokinase 2: Mmcs_3412; ATP-dependent phosphofructokinase / diphosphate-dependent phosphofructokinase: Mmcs_1892.
(4) D-Fructose 1,6-bisphosphate <=> Glycerone phosphate + D-Glyceraldehyde 3-phosphate (R01068, EC 4.1.2.13). Catalysed by fructose-bisphosphate aldolase, class I: Mmcs_2704; fructose-bisphosphate aldolase, class II: Mmcs_0503.
(5) Glycerone phosphate <=> D-Glyceraldehyde 3-phosphate. D-Glyceraldehyde 3-phosphate <=> Glycerone phosphate (R01015, EC 5.3.1.1). Catalysed by triosephosphate isomerase (TIM): Mmcs_2406.
(6) D-Glyceraldehyde 3-phosphate <=> 3-Phospho-D-glyceroyl phosphate. D-Glyceraldehyde 3-phosphate + Orthophosphate + NAD+ <=> 3-Phospho-D-glyceroyl phosphate + NADH + H+ (R01061, EC 1.2.1.12). Catalysed by glyceraldehyde 3-phosphate dehydrogenase (phosphorylating): Mmcs_2404.
(7) 3-Phospho-D-glyceroyl phosphate <=> 3-Phospho-D-glycerate. ATP + 3-Phospho-D-glycerate <=> ADP + 3-Phospho-D-glyceroyl phosphate (R01512, EC 2.7.2.3). Catalysed by phosphoglycerate kinase: Mmcs_2405.
(8) 3-Phospho-D-glycerate <=> 2-Phospho-D-glycerate. 2-Phospho-D-glycerate <=> 3-Phospho-D-glycerate (R01518, EC 5.4.2.11). Catalysed by 2,3-bisphosphoglycerate-dependent phosphoglycerate mutase: Mmcs_0659.
(9) 2-Phospho-D-glycerate <=> Phosphoenolpyruvate. 2-Phospho-D-glycerate <=> Phosphoenolpyruvate + H2O (R00658, EC 4.2.1.11). Catalysed by enolase 1/2/3: Mmcs_4240.
(10) Phosphoenolpyruvate => Pyruvate. ATP + Pyruvate <=> ADP + Phosphoenolpyruvate (R00200, EC 2.7.1.40). Catalysed by pyruvate kinase: Mmcs_3042, Mmcs_0383.

[Gluconeogenesis, oxaloacetate => fructose-6P (module M00003, complete in this genome)]
(1) Oxaloacetate => Phosphoenolpyruvate. GTP + Oxaloacetate <=> GDP + Phosphoenolpyruvate + CO2 (R00431, EC 4.1.1.32). Catalysed by phosphoenolpyruvate carboxykinase (GTP): Mmcs_0176. Alternatively: ITP + Oxaloacetate <=> IDP + Phosphoenolpyruvate + CO2 (R00726, EC 4.1.1.32). Catalysed by phosphoenolpyruvate carboxykinase (GTP): Mmcs_0176.
(2) Phosphoenolpyruvate <=> 2-Phospho-D-glycerate. Reaction R00658 (Mmcs_4240), as in step 9 of module M00001.
(3) 2-Phospho-D-glycerate <=> 3-Phospho-D-glycerate. Reaction R01518 (Mmcs_0659), as in step 8 of module M00001.
(4) 3-Phospho-D-glycerate <=> 3-Phospho-D-glyceroyl phosphate. Reaction R01512 (Mmcs_2405), as in step 7 of module M00001.
(5) 3-Phospho-D-glyceroyl phosphate <=> D-Glyceraldehyde 3-phosphate. Reaction R01061 (Mmcs_2404), as in step 6 of module M00001.
(6) D-Glyceraldehyde 3-phosphate <=> Glycerone phosphate. Reaction R01015 (Mmcs_2406), as in step 5 of module M00001.
(7) Glycerone phosphate + D-Glyceraldehyde 3-phosphate <=> D-Fructose 1,6-bisphosphate. Reaction R01068 (Mmcs_2704, Mmcs_0503), as in step 4 of module M00001.
(8) D-Fructose 1,6-bisphosphate => D-Fructose 6-phosphate. D-Fructose 1,6-bisphosphate + H2O <=> D-Fructose 6-phosphate + Orthophosphate (R00762, EC 3.1.3.11). Catalysed by fructose-1,6-bisphosphatase II: Mmcs_4121.

[Pyruvate oxidation, pyruvate => acetyl-CoA (module M00307, complete in this genome)]
(1) Pyruvate + Thiamin diphosphate => 2-(alpha-Hydroxyethyl)thiamine diphosphate. Pyruvate + Thiamin diphosphate <=> 2-(alpha-Hydroxyethyl)thiamine diphosphate + CO2 (R00014, EC 1.2.4.1). Catalysed by pyruvate dehydrogenase E1 component subunit alpha: Mmcs_1091; pyruvate dehydrogenase E1 component subunit beta: Mmcs_1092; pyruvate dehydrogenase E1 component: Mmcs_3362.
(2) 2-(alpha-Hydroxyethyl)thiamine diphosphate + Enzyme N6-(lipoyl)lysine <=> [Dihydrolipoyllysine-residue acetyltransferase] S-acetyldihydrolipoyllysine + Thiamin diphosphate (R03270, EC 1.2.4.1). Catalysed by pyruvate dehydrogenase E1 component subunit alpha: Mmcs_1091; pyruvate dehydrogenase E1 component subunit beta: Mmcs_1092; pyruvate dehydrogenase E1 component: Mmcs_3362.
(3) [Dihydrolipoyllysine-residue acetyltransferase] S-acetyldihydrolipoyllysine <=> Acetyl-CoA + Enzyme N6-(dihydrolipoyl)lysine. Acetyl-CoA + Enzyme N6-(dihydrolipoyl)lysine <=> CoA + [Dihydrolipoyllysine-residue acetyltransferase] S-acetyldihydrolipoyllysine (R02569, EC 2.3.1.12). Catalysed by pyruvate dehydrogenase E2 component (dihydrolipoyllysine-residue acetyltransferase): Mmcs_1093, Mmcs_3313.
Alternative to steps 1-3: Pyruvate => Acetyl-CoA. Pyruvate + CoA + NAD+ <=> Acetyl-CoA + CO2 + NADH + H+ (R00209, EC 1.2.1.104). Catalysed by pyruvate dehydrogenase E1 component subunit alpha: Mmcs_1091; pyruvate dehydrogenase E1 component subunit beta: Mmcs_1092; pyruvate dehydrogenase E1 component: Mmcs_3362; dihydrolipoyl dehydrogenase: Mmcs_0631; pyruvate dehydrogenase E2 component (dihydrolipoyllysine-residue acetyltransferase): Mmcs_1093, Mmcs_3313. Alternatively: 2 Reduced ferredoxin + Acetyl-CoA + CO2 + 2 H+ <=> 2 Oxidized ferredoxin + Pyruvate + CoA (R01196, EC 1.2.7.1, 1.2.7.11). Catalysed by 2-oxoglutarate/2-oxoacid ferredoxin oxidoreductase subunit alpha: Mmcs_3567; 2-oxoglutarate/2-oxoacid ferredoxin oxidoreductase subunit beta: Mmcs_3566; pyruvate-ferredoxin/flavodoxin oxidoreductase: Mmcs_4865. Alternatively: Pyruvate + CoA + Oxidized flavodoxin <=> Acetyl-CoA + CO2 + Reduced flavodoxin (R10866, EC 1.2.8.1). Catalysed by pyruvate-ferredoxin/flavodoxin oxidoreductase: Mmcs_4865.
(4) Enzyme N6-(dihydrolipoyl)lysine <=> Enzyme N6-(lipoyl)lysine. Enzyme N6-(dihydrolipoyl)lysine + NAD+ <=> Enzyme N6-(lipoyl)lysine + NADH + H+ (R07618, EC 1.8.1.4). Catalysed by dihydrolipoyl dehydrogenase: Mmcs_0631.

[Further reactions]
alpha-D-Glucose <=> beta-D-Glucose (R01602, EC 5.1.3.3). Catalysed by aldose 1-epimerase: Mmcs_0469.
beta-D-Glucose => beta-D-Glucose 6-phosphate. ATP + beta-D-Glucose <=> ADP + beta-D-Glucose 6-phosphate (R01600, EC 2.7.1.2). Catalysed by glucokinase: Mmcs_0965.
beta-D-Glucose => beta-D-Glucose 6-phosphate. Polyphosphate + beta-D-Glucose <=> Polyphosphate + beta-D-Glucose 6-phosphate (R02187, EC 2.7.1.63). Catalysed by polyphosphate glucokinase: Mmcs_2186.
alpha-D-Glucose 6-phosphate <=> beta-D-Glucose 6-phosphate (R02739, EC 5.3.1.9). Catalysed by glucose-6-phosphate isomerase: Mmcs_4334.
alpha-D-Glucose 6-phosphate <=> beta-D-Fructose 6-phosphate (R02740, EC 5.3.1.9). Catalysed by glucose-6-phosphate isomerase: Mmcs_4334.
D-Fructose 6-phosphate <=> D-Fructose 1,6-bisphosphate. Diphosphate + D-Fructose 6-phosphate <=> Orthophosphate + D-Fructose 1,6-bisphosphate (R00764, EC 2.7.1.90). Catalysed by ATP-dependent phosphofructokinase / diphosphate-dependent phosphofructokinase: Mmcs_1892.
Pyruvate <=> Phosphoenolpyruvate. ATP + Pyruvate + H2O <=> AMP + Phosphoenolpyruvate + Orthophosphate (R00199, EC 2.7.9.2). Catalysed by pyruvate, water dikinase: Mmcs_3406.
Acetyl-CoA => Acetate. ATP + Acetate + CoA <=> ADP + Acetyl-CoA + Orthophosphate (R00229, EC 6.2.1.13). Catalysed by acetate---CoA ligase (ADP-forming): Mmcs_1512.
Acetate => Acetyl-CoA. ATP + Acetate + CoA <=> AMP + Diphosphate + Acetyl-CoA (R00235, EC 6.2.1.1). Catalysed by acetyl-CoA synthetase: Mmcs_4809, Mmcs_4438.
Acetaldehyde <=> Acetate. Acetaldehyde + NAD+ + H2O <=> Acetate + NADH + H+ (R00710, EC 1.2.1.3). Catalysed by aldehyde dehydrogenase (NAD+): Mmcs_4578, Mmcs_0090, Mmcs_4395, Mmcs_0217, Mmcs_0307, Mmcs_1781, Mmcs_2542, Mmcs_2008, Mmcs_3676.
Acetaldehyde <=> Acetate. Acetaldehyde + NADP+ + H2O <=> Acetate + NADPH + H+ (R00711, EC 1.2.1.-). Catalysed by aldehyde dehydrogenase: Mmcs_0627.
(S)-Lactate <=> Pyruvate. (S)-Lactate + NAD+ <=> Pyruvate + NADH + H+ (R00703, EC 1.1.1.27). Catalysed by L-lactate dehydrogenase: Mmcs_0382.
Ethanol <=> Acetaldehyde. Ethanol + NADP+ <=> Acetaldehyde + NADPH + H+ (R00746, EC 1.1.1.2). Catalysed by alcohol dehydrogenase (NADP+): Mmcs_1836.
Ethanol <=> Acetaldehyde. Ethanol + NAD+ <=> Acetaldehyde + NADH + H+ (R00754, EC 1.1.1.1). Catalysed by alcohol dehydrogenase: Mmcs_3225; S-(hydroxymethyl)glutathione dehydrogenase / alcohol dehydrogenase: Mmcs_4585, Mmcs_0137; acetaldehyde dehydrogenase / alcohol dehydrogenase: Mmcs_0197; alcohol dehydrogenase, propanol-preferring: Mmcs_3405, Mmcs_1096.
D-Glucose 1-phosphate <=> alpha-D-Glucose 6-phosphate (R00959, EC 5.4.2.2). Catalysed by phosphoglucomutase: Mmcs_1728.

[Compounds on the reference map, across all species]
Pyruvate; Acetyl-CoA; D-Glucose; Acetate; Oxaloacetate; Thiamin diphosphate; Phosphoenolpyruvate; Acetaldehyde; D-Fructose 6-phosphate; D-Glucose 1-phosphate; Glycerone phosphate; D-Glyceraldehyde 3-phosphate; (S)-Lactate; 3-Phospho-D-glycerate; beta-D-Glucose; 3-Phospho-D-glyceroyl phosphate; alpha-D-Glucose; D-Fructose 1,6-bisphosphate; Ethanol; 2-Phospho-D-glycerate; alpha-D-Glucose 6-phosphate; 2,3-Bisphospho-D-glycerate; beta-D-Glucose 6-phosphate; Salicin; 2-(alpha-Hydroxyethyl)thiamine diphosphate; Arbutin; Arbutin 6-phosphate; Salicin 6-phosphate; Enzyme N6-(lipoyl)lysine; Enzyme N6-(dihydrolipoyl)lysine; [Dihydrolipoyllysine-residue acetyltransferase] S-acetyldihydrolipoyllysine

[Modules complete in this genome]
Glycolysis, core module involving three-carbon compounds (M00002)
Gluconeogenesis, oxaloacetate => fructose-6P (M00003)
Glycolysis (Embden-Meyerhof pathway), glucose => pyruvate (M00001)
Pyruvate oxidation, pyruvate => acetyl-CoA (M00307)

[Related pathways]
Citrate cycle (TCA cycle); Pentose phosphate pathway; Starch and sucrose metabolism; Pyruvate metabolism; Propanoate metabolism; Carbon fixation by Calvin cycle
